Bacterial secretion system - Candidatus Thiodictyon syntrophicum
KEGG pathway tsy03070
Organism: Candidatus Thiodictyon syntrophicum (Prokaryotes > Bacteria > other Gammaproteobacteria > Thiodictyon)
Derived from the reference map by orthology, which does not show that the pathway is active here.
Only part of this genome's gene assignments is listed here.
Class: Environmental Information Processing > Membrane transport

Gram-negative bacteria secrete a wide range of proteins whose functions include biogenesis of organelles, such as pilli and flagella, nutrient acquisition, virulence, and efflux of drugs and other toxins. Six distinct secretion systems have been shown to mediate protein export through the inner and outer membranes of Gram-negative bacteria. These pathways are highly conserved throughout the Gram-negative bacterial species. In Gram-positive bacteria, secreted proteins are commonly translocated across the single membrane by the Sec pathway or the two-arginine (Tat) pathway.

## Genes
  THSYN_00155: type II secretion system protein GspE [K02454; EC 7.4.2.8]
  THSYN_01470: type II secretion system protein E [K02454; EC 7.4.2.8]
  THSYN_03435: preprotein translocase subunit SecA [K03070; EC 7.4.2.8]
  THSYN_00120: protein-export chaperone SecB [K03071]
  THSYN_05635: preprotein translocase subunit SecE [K03073]
  THSYN_24485: preprotein translocase subunit SecG [K03075]
  THSYN_23660: preprotein translocase subunit SecY [K03076]
  THSYN_15810: signal recognition particle protein [K03106; EC 3.6.5.4]
  THSYN_06465: signal recognition particle-docking protein FtsY [K03110]
  THSYN_28340: preprotein translocase subunit YajC [K03210]
  THSYN_29055: membrane protein insertase YidC [K03217]
  THSYN_06360: hypothetical protein [K11912; EC 2.7.11.1]
  THSYN_27050: hypothetical protein [K11912; EC 2.7.11.1]
  THSYN_31280: hypothetical protein [K11912; EC 2.7.11.1]
